23S rRNA modification in Rhizobium johnstonii 3841

Genome GCF_000009265.1 (Alphaproteobacteria); 6 of 12 orthologous groups present.

- RlmE, 23S rRNA U2552 (ribose-2'-O)-methylase RlmE/FtsJ (COG0293; EC 2.1.1.166): RL_RS04410 (WP_003545710.1, 239 aa)
- RlmH, 23S rRNA pseudoU1915 N3-methylase RlmH (COG1576; EC 2.1.1.177): RL_RS24135 (WP_011654027.1, 160 aa)
- RlmJ, 23S rRNA A2030 N6-methylase RlmJ (COG2961; EC 2.1.1.266): RL_RS08245 (WP_011651273.1, 289 aa)
- RlmK, 23S rRNA G2069 N7-methylase RlmK or C1962 C5-methylase RlmI (COG1092; EC 2.1.1.264): RL_RS02150 (WP_011650204.1, 365 aa)
- RlmN, 23S rRNA A2503 and tRNA A37 adenine C2-methylase RlmN (COG0820; EC 2.1.1.192): RL_RS23295 (WP_011653883.1, 408 aa)
- RluA, 23S rRNA- or tRNA-specific pseudouridine synthase RluA (COG0564; EC 5.4.99.28;EC 5.4.99.29): RL_RS13230 (WP_011652121.1, 330 aa), RL_RS19415 (WP_011653208.1, 341 aa)
Not found in this genome: RlmF (COG3129), RlmL (COG0116), RlmM (COG2933), RlhA (COG0826), MrnC (COG1939), YhaM (COG3481)
